Peroxisome - Photorhabdus thracensis
KEGG pathway ptt04146
Organism: Photorhabdus thracensis (Prokaryotes > Bacteria > Enterobacteria > Photorhabdus)
Projected from a reference pathway through KEGG orthologs, so not all of it need apply to this organism.
Class: Cellular Processes > Transport and catabolism

Genes
* VY86_14830: long-chain fatty acid--CoA ligase [K01897; EC 6.2.1.3]
* VY86_20285: long-chain fatty acid--CoA ligase [K01897; EC 6.2.1.3]
* nudC (VY86_05695): NADH pyrophosphatase [K03426; EC 3.6.1.22]
* VY86_17315: isocitrate dehydrogenase [K00031; EC 1.1.1.42]
* VY86_16320: catalase [K03781; EC 1.11.1.6]
* VY86_08240: superoxide dismutase [K04564; EC 1.15.1.1]
